A KEGG organism pathway
Organism: Cronobacter muytjensii (Prokaryotes > Bacteria > Enterobacteria > Cronobacter)
Genes are placed on KEGG's reference pathway by orthology. The organism may not use every step.

Reaction sequence 1
1) UDP-N-acetyl-alpha-D-glucosamine => UDP-3-O-(3-hydroxytetradecanoyl)-N-acetylglucosamine. (3R)-3-Hydroxytetradecanoyl-[acyl-carrier protein] + UDP-N-acetyl-alpha-D-glucosamine <=> Acyl-carrier protein + UDP-3-O-(3-hydroxytetradecanoyl)-N-acetylglucosamine (R04567, EC 2.3.1.129). Catalysed by UDP-N-acetylglucosamine acyltransferase: AFK63_14560.
2) UDP-3-O-(3-hydroxytetradecanoyl)-N-acetylglucosamine => UDP-3-O-(3-hydroxytetradecanoyl)-D-glucosamine. UDP-3-O-(3-hydroxytetradecanoyl)-N-acetylglucosamine + H2O <=> UDP-3-O-(3-hydroxytetradecanoyl)-D-glucosamine + Acetate (R04587, EC 3.5.1.108). Catalysed by UDP-3-O-[3-hydroxymyristoyl] N-acetylglucosamine deacetylase: lpxC (AFK63_14960).
3) UDP-3-O-(3-hydroxytetradecanoyl)-D-glucosamine => UDP-2,3-bis(3-hydroxytetradecanoyl)glucosamine. UDP-3-O-(3-hydroxytetradecanoyl)-D-glucosamine + (3R)-3-Hydroxytetradecanoyl-[acyl-carrier protein] <=> UDP-2,3-bis(3-hydroxytetradecanoyl)glucosamine + Acyl-carrier protein (R04550, EC 2.3.1.191). Catalysed by UDP-3-O-[3-hydroxymyristoyl] glucosamine N-acyltransferase: lpxD (AFK63_14570).
4) UDP-2,3-bis(3-hydroxytetradecanoyl)glucosamine => Lipid X. UDP-2,3-bis(3-hydroxytetradecanoyl)glucosamine + H2O <=> UMP + Lipid X (R04549, EC 3.6.1.54). Catalysed by UDP-2,3-diacylglucosamine hydrolase: AFK63_13160.
5) UDP-2,3-bis(3-hydroxytetradecanoyl)glucosamine + Lipid X => Lipid A disaccharide. UDP-2,3-bis(3-hydroxytetradecanoyl)glucosamine + Lipid X <=> UDP + Lipid A disaccharide (R04606, EC 2.4.1.182). Catalysed by lipid-A-disaccharide synthase: lpxB (AFK63_14555).
6) Lipid A disaccharide => 2,3,2'3'-Tetrakis(3-hydroxytetradecanoyl)-D-glucosaminyl-1,6-beta-D-glucosamine 1,4'-bisphosphate. ATP + Lipid A disaccharide <=> ADP + 2,3,2'3'-Tetrakis(3-hydroxytetradecanoyl)-D-glucosaminyl-1,6-beta-D-glucosamine 1,4'-bisphosphate (R04657, EC 2.7.1.130). Catalysed by tetraacyldisaccharide 4'-kinase: lpxK (AFK63_11610).
7) 2,3,2'3'-Tetrakis(3-hydroxytetradecanoyl)-D-glucosaminyl-1,6-beta-D-glucosamine 1,4'-bisphosphate => 3-Deoxy-D-manno-octulosonyl-lipid IV(A). 2,3,2'3'-Tetrakis(3-hydroxytetradecanoyl)-D-glucosaminyl-1,6-beta-D-glucosamine 1,4'-bisphosphate + CMP-3-deoxy-D-manno-octulosonate <=> 3-Deoxy-D-manno-octulosonyl-lipid IV(A) + CMP (R04658, EC 2.4.99.12). Catalysed by 3-deoxy-D-manno-octulosonic-acid transferase: AFK63_18930.
8) 3-Deoxy-D-manno-octulosonyl-lipid IV(A) => KDO2-lipid IVA. 3-Deoxy-D-manno-octulosonyl-lipid IV(A) + CMP-3-deoxy-D-manno-octulosonate <=> KDO2-lipid IVA + CMP (R05074, EC 2.4.99.13). Catalysed by 3-deoxy-D-manno-octulosonic-acid transferase: AFK63_18930.
9) KDO2-lipid IVA => Lauroyl-KDO2-lipid IV(A). Dodecanoyl-[acyl-carrier protein] + KDO2-lipid IVA <=> Lauroyl-KDO2-lipid IV(A) + Acyl-carrier protein (R05146, EC 2.3.1.241). Catalysed by Kdo2-lipid IVA lauroyltransferase/acyltransferase: AFK63_11120.
10) Lauroyl-KDO2-lipid IV(A) => KDO2-lipid A. Tetradecanoyl-[acp] + Lauroyl-KDO2-lipid IV(A) <=> KDO2-lipid A + Acyl-carrier protein (R05075, EC 2.3.1.243). Catalysed by lauroyl-Kdo2-lipid IVA myristoyltransferase: AFK63_06405.

Further reactions
  1-Dephospho-KDO2-lipid A => 1-PEtN-KDO2-lipid A. Phosphatidylethanolamine + 1-Dephospho-KDO2-lipid A <=> Diacylglycerol + 1-PEtN-KDO2-lipid A (R12202, EC 2.7.8.43). Catalysed by lipid A ethanolaminephosphotransferase: AFK63_09555.
  4'-Dephosphorylated 1-PEtN-KDO-lipid A => H. pylori KDO-lipid A. 4'-Dephosphorylated 1-PEtN-KDO-lipid A + H2O <=> H. pylori KDO-lipid A + (R)-3-(Tetradecanoyloxy)hexadecanoic acid (R12204, EC 3.1.1.-). Catalysed by lipid A 3-O-deacylase: AFK63_06560.
  Lipid IIA => Lipid IIB. Palmitoylphosphatidylcholine + Lipid IIA <=> 2-Acyl-sn-glycero-3-phosphocholine + Lipid IIB (R12206, EC 2.3.1.251). Catalysed by lipid IVA palmitoyltransferase: AFK63_12940.
  2,3,2'3'-Tetrakis(3-hydroxytetradecanoyl)-D-glucosaminyl-1,6-beta-D-glucosamine 1,4'-bisphosphate => Lipid IVB. Palmitoylphosphatidylcholine + 2,3,2'3'-Tetrakis(3-hydroxytetradecanoyl)-D-glucosaminyl-1,6-beta-D-glucosamine 1,4'-bisphosphate <=> 2-Acyl-sn-glycero-3-phosphocholine + Lipid IVB (R12187, EC 2.3.1.251). Catalysed by lipid IVA palmitoyltransferase: AFK63_12940.
  Deacyl-lipid IVA => Deacyl-lipid IVB. Palmitoylphosphatidylcholine + Deacyl-lipid IVA <=> 2-Acyl-sn-glycero-3-phosphocholine + Deacyl-lipid IVB (R12200, EC 2.3.1.251). Catalysed by lipid IVA palmitoyltransferase: AFK63_12940.
  KDO2-lipid IVA => (9Z)-Hexadec-9-enoyl-KDO2-lipid IV(A). Hexadecenoyl-[acyl-carrier protein] + KDO2-lipid IVA <=> (9Z)-Hexadec-9-enoyl-KDO2-lipid IV(A) + Acyl-carrier protein (R10906, EC 2.3.1.242). Catalysed by KDO2-lipid IV(A) palmitoleoyltransferase: AFK63_13990.
  (9Z)-Hexadec-9-enoyl-KDO2-lipid IV(A) => Palmitoleoyl-myristoyl-KDO2-lipid A. Tetradecanoyl-[acp] + (9Z)-Hexadec-9-enoyl-KDO2-lipid IV(A) <=> Palmitoleoyl-myristoyl-KDO2-lipid A + Acyl-carrier protein (R12197, EC 2.3.1.243). Catalysed by lauroyl-Kdo2-lipid IVA myristoyltransferase: AFK63_06405.
  KDO2-lipid A => KDO2-lipid A 1-diphosphate. di-trans,poly-cis-Undecaprenyl diphosphate + KDO2-lipid A <=> di-trans,poly-cis-Undecaprenyl phosphate + KDO2-lipid A 1-diphosphate (R11186, EC 2.7.4.29). Catalysed by Kdo2-lipid A phosphotransferase: AFK63_04975.
  KDO2-lipid A => PEtN-KDO2-lipid A. Phosphatidylethanolamine + KDO2-lipid A <=> 1,2-Diacyl-sn-glycerol + PEtN-KDO2-lipid A (R11204, EC 2.7.8.42). Catalysed by KDO II ethanolaminephosphotransferase: AFK63_19435.
  KDO2-lipid A => KDO2-lipid A 1-(2-aminoethyl diphosphate). Phosphatidylethanolamine + KDO2-lipid A <=> Diacylglycerol + KDO2-lipid A 1-(2-aminoethyl diphosphate) (R11555, EC 2.7.8.43). Catalysed by lipid A ethanolaminephosphotransferase: AFK63_09555.
  KDO2-lipid A 1-(2-aminoethyl diphosphate) => KDO2-lipid A 1,4'-bis(2-aminoethyl diphosphate). Phosphatidylethanolamine + KDO2-lipid A 1-(2-aminoethyl diphosphate) <=> Diacylglycerol + KDO2-lipid A 1,4'-bis(2-aminoethyl diphosphate) (R11557, EC 2.7.8.43). Catalysed by lipid A ethanolaminephosphotransferase: AFK63_09555.
  KDO2-lipid A => 3'-O-Deacylated KDO2-lipid A. KDO2-lipid A + H2O <=> 3'-O-Deacylated KDO2-lipid A + (R)-3-(Tetradecanoyloxy)tetradecanoic acid (R12196, EC 3.1.1.-). Catalysed by lipid A 3-O-deacylase: AFK63_06560.
  KDO2-lipid A => C16-KDO2-lipid A. Palmitoylphosphatidylcholine + KDO2-lipid A <=> 2-Acyl-sn-glycero-3-phosphocholine + C16-KDO2-lipid A (R12211, EC 2.3.1.251). Catalysed by lipid IVA palmitoyltransferase: AFK63_12940.
  Octadecanoyl-[acyl-carrier protein] + H. pylori KDO2-lipid IVA <=> Stearoyl-KDO2-lipid IVA + Acyl-carrier protein (R12193, EC 2.3.1.-). Catalysed by Kdo2-lipid IVA lauroyltransferase/acyltransferase: AFK63_11120.
  3-Deoxy-D-manno-octulosonyl-lipid IV(A) + CMP-3-deoxy-D-manno-octulosonate <=> Di[3-deoxy-D-manno-octulosonyl]-lipid IV(A) + CMP (R06285, EC 2.4.99.13). Catalysed by 3-deoxy-D-manno-octulosonic-acid transferase: AFK63_18930.

Other genes on the map
  AFK63_18960: ADP-heptose--LPS heptosyltransferase [K02841; EC 2.4.99.23]
  AFK63_18965: ADP-heptose--LPS heptosyltransferase [K02843; EC 2.4.99.24]
  AFK63_18955: heptosyltransferase [K02849; EC 2.4.99.25]
  AFK63_18940: glycosyl transferase [K19354; EC 2.4.1.-]
  AFK63_18950: glycosyl transferase family 1 [K02844; EC 2.4.1.-]

The pathway described above: Lipopolysaccharide biosynthesis - Cronobacter muytjensii
KEGG pathway cmw00540
Class: Metabolism > Glycan biosynthesis and metabolism

Modules complete in this genome
  KDO2-lipid A biosynthesis, Raetz pathway, LpxL-LpxM type (M00060)
